EMBL GEMs Demequina flava NBRC 105854: Inorganic Ion Transport and Metabolism
Organism: Demequina flava NBRC 105854
16 reactions and 14 genes.
The model file names no subsystems; reactions are grouped by the subsystem or pathway that their identifiers have in BiGG, VMH, KEGG or MetaCyc, so a group may be only a fragment of its pathway.

- Calcium [cytosol] + Sodium [periplasm] ⇌ Sodium [cytosol] + Calcium [periplasm]. Calcium / sodium antiporter (1:1), encoded by WP_061960678.1.
- Co2+ [cytosol] + H+ [periplasm] → H+ [cytosol] + Co2+ [periplasm]. Cobalt (Co+2) transport out via proton antiport (periplasm), encoded by WP_061961709.1.
- ATP [cytosol] + H2O [cytosol] + Fe2+ [periplasm] → ADP [cytosol] + Fe2+ [cytosol] + H+ [cytosol] + Phosphate [cytosol]. Iron (II) transport via ABC system (periplasm), encoded by WP_061960787.1.
- ATP [cytosol] + H2O [cytosol] + Magnesium [periplasm] → ADP [cytosol] + H+ [cytosol] + Magnesium [cytosol] + Phosphate [cytosol]. Magnesium (Mg+2) ABC transporter (ubtake, periplasm) (EC 3.6.3.2), encoded by WP_061962450.1.
- Mn2+ [cytosol] + H+ [periplasm] → H+ [cytosol] + Mn2+ [periplasm]. Manganese (Mn+2) transport out via proton antiport (periplasm), encoded by WP_061961709.1.
- Sodium [cytosol] + 2 H+ [periplasm] → 2 H+ [cytosol] + Sodium [periplasm]. Sodium proton antiporter (H:NA is 2) (periplasm), encoded by WP_082095990.1.
- Sodium [cytosol] + H+ [periplasm] → H+ [cytosol] + Sodium [periplasm]. Sodium transport out via proton antiport (cytoplasm to periplasm), encoded by WP_061961215.1 or WP_061961898.1.
- Ammonium [periplasm] ⇌ Ammonium [cytosol]. Ammonia reversible transport (periplasm), spontaneous (no gene).
- H+ [periplasm] + Nitrite [periplasm] ⇌ H+ [cytosol] + Nitrite [cytosol]. Nitrite transport in via proton symport, reversible (periplasm), encoded by WP_061960686.1.
- ATP [cytosol] + H2O [cytosol] + Phosphate [periplasm] → ADP [cytosol] + H+ [cytosol] + 2 Phosphate [cytosol]. Phosphate transport via ABC system (uptake, periplasm) (EC 3.6.3.27), encoded by WP_061961584.1 and WP_061961585.1 and WP_061961739.1 and WP_082096195.1.
- H+ [periplasm] + Potassium [periplasm] → H+ [cytosol] + Potassium [cytosol]. Potassium transport in via proton symport (periplasm), encoded by WP_061962218.1.
- Potassium [cytosol] + H+ [periplasm] → H+ [cytosol] + Potassium [periplasm]. Potassium transport out via proton antiport (periplasm), encoded by WP_061960553.1 or WP_061961898.1.
- Nickel [cytosol] + H+ [periplasm] → H+ [cytosol] + Nickel [periplasm]. Nickle (Ni+2) transport out via proton antiport (periplasm), encoded by WP_061961709.1.
- Nickel [periplasm] → Nickel [cytosol]. Nickel (+2) transport in via permease (no H+), no gene assigned.
- Zinc [cytosol] + H+ [periplasm] → H+ [cytosol] + Zinc [periplasm]. Zinc (Zn+2) transport out via proton antiport (periplasm), encoded by WP_061961709.1.
- Zinc [periplasm] → Zinc [cytosol]. Zinc transport in via permease (no H+), no gene assigned.